Inositol phosphate metabolism - Bifidobacterium crudilactis UW_FK_BIF1_1
KEGG pathway bcru00562
Organism: Bifidobacterium crudilactis UW_FK_BIF1_1
Genes are placed on KEGG's reference pathway by orthology. The organism may not use every step.
Only part of this genome's gene assignments is listed here.
Class: Metabolism > Carbohydrate metabolism

Reactions
* Glycerone phosphate => D-Glyceraldehyde 3-phosphate. D-Glyceraldehyde 3-phosphate <=> Glycerone phosphate (R01015, EC 5.3.1.1). Catalysed by triosephosphate isomerase (TIM): tpiA (ACFWT0_02550).
